Carbohydrate-active enzymes of one genome, by CAZy family (locus or protein name [GenBank protein]).
Glycoside Hydrolases (GH) in 16 proteins; GlycosylTransferases (GT) in 24 proteins; Carbohydrate Esterases (CE) in 2 proteins; Carbohydrate-Binding Modules (CBM) in 5 proteins

GH1 (2): NCTC12217_00817 (LacG) [SQI92617.1]; NCTC12217_00365 (BglA) [SQI89190.1]
GH13 (2): NCTC12217_02361 (TreA) [SQI97105.1]; NCTC12217_01396 (MalL) [SQI93838.1]
GH20 (1): NCTC12217_00030 (StrH) [SQI87885.1]
GH25 (1): NCTC12217_02420 [SQI97162.1]
GH32 (2): NCTC12217_00966 (ScrB) [SQI92796.1]; NCTC12217_02445 (SacA) [SQI97186.1]
GH73 (5): NCTC12217_01144 (Atl_2) [SQI92978.1]; NCTC12217_00294 [SQI88986.1]; NCTC12217_01814 (Atl_3) [SQI95022.1]; NCTC12217_00711 (Atl_1) [SQI90413.1]; NCTC12217_00093 [SQI88129.1]
GH170 (1): NCTC12217_00704 [SQI90407.1]
GHnc (2): NCTC12217_00909 (SceD) [SQI92745.1]; NCTC12217_00410 (IsaA) [SQI89333.1]
GT2 (9): NCTC12217_00380 (Kfoc_2) [SQI89235.1]; NCTC12217_02160 (Tagf_3) [SQI96374.1]; NCTC12217_02245 (Kfoc_3) [SQI96840.1]; NCTC12217_00028 (Icaa_1) (fragment) [SQI87878.1]; NCTC12217_00029 (Icaa_2) (fragment) [SQI87881.1]; NCTC12217_00174 (CrtQ) [SQI88635.1]; NCTC12217_02165 (TagX) [SQI96379.1]; NCTC12217_00379 (Kfoc_1) [SQI89232.1]; NCTC12217_02104 (YfdH) [SQI96307.1]
GT4 (7): NCTC12217_01439 (PimB) [SQI93911.1]; NCTC12217_00662 [SQI89953.1]; NCTC12217_00418 (Tagf_1) [SQI89345.1]; NCTC12217_00505 (Tage_1) [SQI89442.1]; NCTC12217_00314 [SQI89042.1]; NCTC12217_00317 [SQI89052.1]; NCTC12217_02161 (Tage_2) [SQI96375.1]
GT26 (1): NCTC12217_02171 (TagA) [SQI96385.1]
GT28 (2): NCTC12217_01845 (UgtP) [SQI95086.1]; NCTC12217_01506 (MurG) [SQI94238.1]
GT51 (3): NCTC12217_01185 (MrcA) [SQI93037.1]; NCTC12217_01040 (MgT) [SQI92869.1]; NCTC12217_01447 (PonA) [SQI93950.1]
GT119 (2): NCTC12217_01752 (FtsW) [SQI94772.1]; NCTC12217_00921 (RodA) [SQI92756.1]
CE4 (1): NCTC12217_00026 (IcaB) [SQI87870.1]
CE9 (1): NCTC12217_00256 (NagA) [SQI88878.1]
CBM50 (3): NCTC12217_02050 (Sle1_1) [SQI95992.1]; NCTC12217_01644 (XlyA) [SQI94595.1]; NCTC12217_01418 (EbpS) [SQI93859.1]
CBM50+CBM50 (1): NCTC12217_02140 (Sle1_2) [SQI96355.1]
CBM50+CBM50+CBM50 (1): NCTC12217_02371 (Sle1_3) [SQI97114.1]

Name of this entry: Staphylococcus lugdunensis NCTC12217.